Organism: Suipraeoptans intestinalis. Proteins placed by automatic annotation (unreviewed entries).

Sub-pathway: selenocysteinyl-tRNA(Sec) from L-seryl-tRNA(Sec) (bacterial route)
Step 1 of 1: L-seryl-tRNA(Sec) selenium transferase (EC 2.9.1.1). Genes: selA (FYJ34_05010, A0A6N7V0G5)
  L-seryl-tRNA(Sec) + selenophosphate + H(+) = L-selenocysteinyl-tRNA(Sec) + phosphate [RHEA:22728]

Pathway: selenocysteinyl-tRNA(Sec) biosynthesis (aminoacyl-trna biosynthesis) in Suipraeoptans intestinalis.
